Riboflavin biosynthesis in Lysinibacillus sphaericus

Class: Cofactor biosynthesis. Proteins placed by automatic annotation (unreviewed entries).

Sub-pathway: 2-hydroxy-3-oxobutyl phosphate from D-ribulose 5-phosphate
Step 1 of 1: 3,4-dihydroxy-2-butanone-4-phosphate synthase (EC 4.1.99.12). Genes: ribB (LS41612_15005, A0A2S0K289), ribBA (LYSIN_01875, A0A2S5D288)
  D-ribulose 5-phosphate = (2S)-2-hydroxy-3-oxobutyl phosphate + formate + H(+) [RHEA:18457]

Sub-pathway: 5-amino-6-(D-ribitylamino)uracil from GTP
Step 1 of 4: GTP cyclohydrolase II (EC 3.5.4.25). Genes: LS41612_16300 (A0A2S0K2W1), ribA (LYSIN_02164, A0A2S5D2R8)
  GTP + 4 H2O = 2,5-diamino-6-hydroxy-4-(5-phosphoribosylamino)-pyrimidine + formate + 2 phosphate + 3 H(+) [RHEA:23704]
Step 2 of 4: diaminohydroxyphosphoribosylaminopyrimidine deaminase (EC 3.5.4.26); 5-amino-6-(5-phosphoribosylamino)uracil reductase (EC 1.1.1.193). Genes: LS41612_16295 (A0A2S0K380), ribD (LYSIN_02163, A0A2S5D2S2)
  2,5-diamino-6-hydroxy-4-(5-phosphoribosylamino)-pyrimidine + H2O + H(+) = 5-amino-6-(5-phospho-D-ribosylamino)uracil + NH4(+) [RHEA:21868]
  5-amino-6-(5-phospho-D-ribitylamino)uracil + NADP(+) = 5-amino-6-(5-phospho-D-ribosylamino)uracil + NADPH + H(+) [RHEA:17845]

Sub-pathway: riboflavin from 2-hydroxy-3-oxobutyl phosphate and 5-amino-6-(D-ribitylamino)uracil
Step 1 of 2: 6,7-dimethyl-8-ribityllumazine synthase (EC 2.5.1.78). Genes: ribH (LS41612_15000, A0A2S0K2B2), ribH (LYSIN_01874, A0A2S5D216)
  (2S)-2-hydroxy-3-oxobutyl phosphate + 5-amino-6-(D-ribitylamino)uracil = 6,7-dimethyl-8-(1-D-ribityl)lumazine + phosphate + 2 H2O + H(+) [RHEA:26152]
